Organism: Fusobacterium necrogenes. Proteins placed by automatic annotation (unreviewed entries).

Sub-pathway: 7,8-diaminononanoate from 8-amino-7-oxononanoate (SAM route)
Step 1 of 1: adenosylmethionine--8-amino-7-oxononanoate transaminase (EC 2.6.1.62). Genes: bioA (NCTC10723_01328, A0A377GXZ9)
  (8S)-8-amino-7-oxononanoate + S-adenosyl-L-methionine = S-adenosyl-4-methylsulfanyl-2-oxobutanoate + (7R,8S)-7,8-diammoniononanoate [RHEA:16861]

Sub-pathway: biotin from 7,8-diaminononanoate
Step 1 of 2: dethiobiotin synthase (EC 6.3.3.3). Genes: bioD1 (NCTC10723_01329, A0A377GY31)
  (7R,8S)-7,8-diammoniononanoate + CO2 + ATP = (4R,5S)-dethiobiotin + ADP + phosphate + 3 H(+) [RHEA:15805]
  (7R,8S)-8-amino-7-(carboxyamino)nonanoate + ATP = (4R,5S)-dethiobiotin + ADP + phosphate + H(+) [RHEA:63684]
Step 2 of 2: biotin synthase (EC 2.8.1.6). Genes: bioB_2 (NCTC10723_01330, A0A377GY17)
  (4R,5S)-dethiobiotin + (sulfur carrier)-SH + 2 reduced [2Fe-2S]-[ferredoxin] + 2 S-adenosyl-L-methionine = (sulfur carrier)-H + biotin + 2 5'-deoxyadenosine + 2 L-methionine + 2 oxidized [2Fe-2S]-[ferredoxin] [RHEA:22060]

Pathway: biotin biosynthesis (cofactor biosynthesis) in Fusobacterium necrogenes.
